Pathway: Butanoate metabolism - Duffyella gerundensis
KEGG pathway ege00650
Organism: Duffyella gerundensis (Prokaryotes > Bacteria > Enterobacteria > Duffyella)
Projected from a reference pathway through KEGG orthologs, so not all of it need apply to this organism.
Class: Metabolism > Carbohydrate metabolism

GABA (gamma-Aminobutyrate) shunt (module M00027, partly present):
1. L-Glutamate => 4-Aminobutanoate. Reaction R00261. No gene is listed for this step.
2. 4-Aminobutanoate <=> Succinate semialdehyde. 4-Aminobutanoate + 2-Oxoglutarate <=> Succinate semialdehyde + L-Glutamate (R01648, EC 2.6.1.19). Catalysed by 4-aminobutyrate aminotransferase: puuE (EM595_1772); 4-aminobutyrate aminotransferase / (S)-3-amino-2-methylpropionate transaminase / 5-aminovalerate transaminase: gabT (EM595_2348).
3. Succinate semialdehyde => Succinate. Succinate semialdehyde + NAD+ + H2O <=> Succinate + NADH + H+ (R00713, EC 1.2.1.16, 1.2.1.24). Catalysed by succinate-semialdehyde dehydrogenase / glutarate-semialdehyde dehydrogenase: gabD (EM595_0438), EM595_1344; succinate-semialdehyde dehydrogenase: sad (EM595_0230). Alternatively: Succinate semialdehyde + NADP+ + H2O <=> Succinate + NADPH + H+ (R00714, EC 1.2.1.16, 1.2.1.79). Catalysed by succinate-semialdehyde dehydrogenase / glutarate-semialdehyde dehydrogenase: gabD, EM595_1344; succinate-semialdehyde dehydrogenase: sad.

Further reactions:
  Succinate <=> Fumarate. Quinone + Succinate <=> Hydroquinone + Fumarate (R02164, EC 1.3.5.1). Catalysed by succinate dehydrogenase flavoprotein subunit: sdhA (EM595_1112); succinate dehydrogenase iron-sulfur subunit: sdhB (EM595_1113); succinate dehydrogenase cytochrome b subunit: sdhC (EM595_1110); succinate dehydrogenase membrane anchor subunit: sdhD (EM595_1111).
  Pyruvate => Acetyl-CoA. Acetyl-CoA + Formate <=> CoA + Pyruvate (R00212, EC 2.3.1.54). Catalysed by formate C-acetyltransferase: pflB (EM595_1283).
  Pyruvate => (S)-2-Acetolactate. (S)-2-Acetolactate + CO2 <=> 2 Pyruvate (R00226, EC 2.2.1.6). Catalysed by acetolactate synthase I/II/III large subunit: ilvG (EM595_0139), ilvI (EM595_0712), budB (EM595_p0081); acetolactate synthase I/III small subunit: ilvH (EM595_0713); acetolactate synthase II small subunit: ilvM (EM595_0140).
  (S)-2-Acetolactate => (R)-Acetoin. (S)-2-Acetolactate <=> (R)-Acetoin + CO2 (R02948, EC 4.1.1.5). Catalysed by acetolactate decarboxylase: budA (EM595_p0080).
  (R)-Acetoin <=> (R,R)-Butane-2,3-diol. (R,R)-Butane-2,3-diol + NAD+ <=> (R)-Acetoin + NADH + H+ (R02946, EC 1.1.1.4). Catalysed by meso-butanediol dehydrogenase / (S,S)-butanediol dehydrogenase / diacetyl reductase: budC (EM595_p0082).
  Diacetyl => (R)-Acetoin. (R)-Acetoin + NAD+ <=> Diacetyl + NADH + H+ (R02855, EC 1.1.1.303). Catalysed by meso-butanediol dehydrogenase / (S,S)-butanediol dehydrogenase / diacetyl reductase: budC.
  Diacetyl => (S)-Acetoin. Diacetyl + NADH + H+ <=> (S)-Acetoin + NAD+ (R09078, EC 1.1.1.304). Catalysed by meso-butanediol dehydrogenase / (S,S)-butanediol dehydrogenase / diacetyl reductase: budC; meso-butanediol dehydrogenase / (S,S)-butanediol dehydrogenase / diacetyl reductase: EM595_0915.
  (S)-Acetoin <=> (S,S)-Butane-2,3-diol. (S,S)-Butane-2,3-diol + NAD+ <=> (S)-Acetoin + NADH + H+ (R03707, EC 1.1.1.76). Catalysed by meso-butanediol dehydrogenase / (S,S)-butanediol dehydrogenase / diacetyl reductase: budC; meso-butanediol dehydrogenase / (S,S)-butanediol dehydrogenase / diacetyl reductase: EM595_0915.
  Butanal => Butanoyl-CoA. Butanal + CoA + NAD+ <=> Butanoyl-CoA + NADH + H+ (R01172, EC 1.2.1.10). Catalysed by acetaldehyde dehydrogenase / alcohol dehydrogenase: adhE (EM595_1985).
  Crotonoyl-CoA <=> (S)-3-Hydroxybutanoyl-CoA. (S)-3-Hydroxybutanoyl-CoA <=> Crotonoyl-CoA + H2O (R03026, EC 4.2.1.17). Catalysed by 3-hydroxyacyl-CoA dehydrogenase / enoyl-CoA hydratase / 3-hydroxybutyryl-CoA epimerase: fadJ (EM595_2556); 3-hydroxyacyl-CoA dehydrogenase / enoyl-CoA hydratase / 3-hydroxybutyryl-CoA epimerase / enoyl-CoA isomerase: fadB (EM595_3283).
  (S)-3-Hydroxybutanoyl-CoA <=> Acetoacetyl-CoA. (S)-3-Hydroxybutanoyl-CoA + NAD+ <=> Acetoacetyl-CoA + NADH + H+ (R01975, EC 1.1.1.35). Catalysed by 3-hydroxyacyl-CoA dehydrogenase / enoyl-CoA hydratase / 3-hydroxybutyryl-CoA epimerase: fadJ; 3-hydroxyacyl-CoA dehydrogenase / enoyl-CoA hydratase / 3-hydroxybutyryl-CoA epimerase / enoyl-CoA isomerase: fadB.
  (S)-3-Hydroxybutanoyl-CoA <=> (R)-3-Hydroxybutanoyl-CoA (R03276, EC 5.1.2.3). Catalysed by 3-hydroxyacyl-CoA dehydrogenase / enoyl-CoA hydratase / 3-hydroxybutyryl-CoA epimerase: fadJ; 3-hydroxyacyl-CoA dehydrogenase / enoyl-CoA hydratase / 3-hydroxybutyryl-CoA epimerase / enoyl-CoA isomerase: fadB.
  meso-2,3-Butanediol <=> (R)-Acetoin. meso-2,3-Butanediol + NAD+ <=> (R)-Acetoin + NADH + H+ (R10505, EC 1.1.1.-). Catalysed by meso-butanediol dehydrogenase / (S,S)-butanediol dehydrogenase / diacetyl reductase: budC; meso-butanediol dehydrogenase / (S,S)-butanediol dehydrogenase / diacetyl reductase: EM595_0915.
